AGORA2 Bacteroides cellulosilyticus ERR2221262: genome-scale metabolic model of Bacteroides cellulosilyticus ERR2221262 (version 2.01)
AGORA2 reconstructs the metabolism of human-associated microbes: drafts from KBase/ModelSEED refined with the DEMETER pipeline (Heinken et al. 2023, PMID 36658342).

The model has 1481 reactions, 1319 metabolites and 755 genes. Metabolites by compartment: cytosol 937, extracellular space 191, periplasm 191.

Subsystems (reactions, genes):
- Transport, periplasmatic: 324, 0
- Exchange/demand reaction: 198, 105
- Glycerophospholipid metabolism: 126, 25
- Fatty acid synthesis: 102, 22
- Nucleotide interconversion: 56, 33
- Cell wall biosynthesis: 40, 30
- Lipopolysaccharide biosynthesis: 30, 12
- Glycolysis/gluconeogenesis: 25, 34
- Folate metabolism: 25, 21
- Plant polysaccharide degradation: 25, 10
- Valine, leucine, and isoleucine metabolism: 22, 12
- Vitamin B12 metabolism: 21, 11
- Starch and sucrose metabolism: 20, 48
- Pentose phosphate pathway: 20, 20
- Aminosugar metabolism: 19, 35
- Glycine, serine, alanine, and threonine metabolism: 19, 20
- Peptide metabolism: 18, 5
- Methionine and cysteine metabolism: 17, 19
- Citric acid cycle: 16, 16
- Heparan sulfate degradation: 16, 0
- Fructose and mannose metabolism: 16, 26
- Arginine and proline metabolism: 15, 15
- NAD metabolism: 15, 12
- Ubiquinone and other terpenoid-quinone biosynthesis: 14, 1
- Vitamin B6 metabolism: 13, 9
- Pentose and glucuronate interconversions: 13, 15
- Pyruvate metabolism: 13, 15
- Histidine metabolism: 13, 12
- Terpenoid backbone biosynthesis: 13, 7
- Purine synthesis: 12, 12
- Vitamin B2 metabolism: 12, 11
- Pyrimidine synthesis: 12, 19
- Reactions with no subsystem: 12, 3
- Phenylalanine metabolism: 11, 11
- Pyrimidine catabolism: 11, 8
- CoA synthesis: 10, 9
- Purine catabolism: 9, 9
- Alanine and aspartate metabolism: 9, 12
- Tryptophan metabolism: 9, 8
- Thiamine metabolism: 7, 5
- Chondroitin sulfate degradation: 7, 0
- Glutamate metabolism: 7, 12
- Propanoate metabolism: 6, 12
- Galactose metabolism: 6, 57
- Lysine metabolism: 5, 4
- Drug metabolism: 5, 0
- Glyoxylate and dicarboxylate metabolism: 5, 6
- Nucleotide salvage pathway: 4, 3
- Biotin metabolism: 4, 6
- Cholesterol metabolism: 4, 3
- Inositol phosphate metabolism: 4, 2
- Unassigned: 4, 8
- Fatty acid oxidation: 3, 8
- Urea cycle: 3, 2
- Glutathione metabolism: 3, 6
- Transport, extracellular: 3, 0
- Hyaluronan metabolism: 3, 0
- Tyrosine metabolism: 3, 6
- ROS detoxification: 3, 5
- Butanoate metabolism: 2, 4
- Nucleotide sugar metabolism: 2, 4
- Oxidative phosphorylation: 2, 0
- Others: 2, 2
- Sulfur metabolism: 2, 3
- Aminobenzoate degradation: 1, 2
- Phosphonate and phosphinate metabolism: 1, 1
- Beta-alanine metabolism: 1, 1
- Benzoate degradation: 1, 1
- Methane metabolism: 1, 3
- tRNA Charging: 1, 1
- Tetrahydrobiopterin metabolism: 1, 1
- Miscellaneous: 1, 0
- Squalene and cholesterol synthesis: 1, 2
- Aminophosphonate metabolism: 1, 1
- Lipoate metabolism: 1, 1